# RNA biosynthesis > RNA polymerase II-dependent transcription > transcription elongation > ELONGATOR transcription elongation complex

Organism: Eucalyptus grandis
Source: MapMan bin assignment (PLAZA 5.0)

RNA biosynthesis > RNA polymerase II-dependent transcription > transcription elongation > ELONGATOR transcription elongation complex > component ELP1 (1):
- LOC104420921 (elongator complex protein 1)

RNA biosynthesis > RNA polymerase II-dependent transcription > transcription elongation > ELONGATOR transcription elongation complex > component ELP2 (1):
LOC104453753

RNA biosynthesis > RNA polymerase II-dependent transcription > transcription elongation > ELONGATOR transcription elongation complex > component ELP3 (2):
Eucgr.L01338 LOC104417155

RNA biosynthesis > RNA polymerase II-dependent transcription > transcription elongation > ELONGATOR transcription elongation complex > component ELP4 (1):
- LOC104434295 (elongator complex protein 4)

RNA biosynthesis > RNA polymerase II-dependent transcription > transcription elongation > ELONGATOR transcription elongation complex > component ELP5 (1):
- LOC104449435 (elongator complex protein 5)

RNA biosynthesis > RNA polymerase II-dependent transcription > transcription elongation > ELONGATOR transcription elongation complex > component ELP6 (1):
- Eucgr.G02786

RNA biosynthesis > RNA polymerase II-dependent transcription > transcription elongation > ELONGATOR transcription elongation complex > associated regulatory component DRL1 (1):
- LOC104453906 (protein KTI12 homolog)

Identifier: 15.3.5.2
Parent bin: RNA biosynthesis > RNA polymerase II-dependent transcription > transcription elongation
Child terms with annotated genes: RNA biosynthesis > RNA polymerase II-dependent transcription > transcription elongation > ELONGATOR transcription elongation complex > component ELP1 (1); RNA biosynthesis > RNA polymerase II-dependent transcription > transcription elongation > ELONGATOR transcription elongation complex > component ELP2 (1); RNA biosynthesis > RNA polymerase II-dependent transcription > transcription elongation > ELONGATOR transcription elongation complex > component ELP3 (2); RNA biosynthesis > RNA polymerase II-dependent transcription > transcription elongation > ELONGATOR transcription elongation complex > component ELP4 (1); RNA biosynthesis > RNA polymerase II-dependent transcription > transcription elongation > ELONGATOR transcription elongation complex > component ELP5 (1); RNA biosynthesis > RNA polymerase II-dependent transcription > transcription elongation > ELONGATOR transcription elongation complex > component ELP6 (1); RNA biosynthesis > RNA polymerase II-dependent transcription > transcription elongation > ELONGATOR transcription elongation complex > associated regulatory component DRL1 (1)
